Organism: Eucalyptus grandis
Source: MapMan bin assignment (PLAZA 5.0)

Substrate-to-CDC48 bridging factor (2):
- LOC104435092 (plant UBX domain-containing protein 4)
- LOC104445677 (plant UBX domain-containing protein 4)

MapMan bin: Protein homeostasis > ubiquitin-proteasome system > membrane-associated protein degradation > inner nuclear membrane-associated protein degradation (INMAD)
Identifier: 19.2.4.5
Parent bin: Protein homeostasis > ubiquitin-proteasome system > membrane-associated protein degradation
Child terms with annotated genes: Protein homeostasis > ubiquitin-proteasome system > membrane-associated protein degradation > inner nuclear membrane-associated protein degradation (INMAD) > substrate-to-CDC48 bridging factor (PUX3/4/5) (2)
